Porphyrobacter sp. ULC335

Carbohydrate-active enzymes of this genome, by CAZy family (locus or protein name [GenBank protein]).
Taxonomy ID: 2854260
Lineage: cellular organisms; Bacteria; Pseudomonadati; Pseudomonadota; Alphaproteobacteria; Sphingomonadales; Erythrobacteraceae; Erythrobacter/Porphyrobacter group; Porphyrobacter; unclassified Porphyrobacter
Glycoside Hydrolases (GH) in 37 proteins; GlycosylTransferases (GT) in 38 proteins; Carbohydrate Esterases (CE) in 1 proteins; Carbohydrate-Binding Modules (CBM) in 4 proteins

GH2
  KVF90_14895 [UYV15381.1]
GH3
  KVF90_13945 [UYV15210.1]
  KVF90_07865 (NagZ) [UYV17193.1]
  KVF90_15425 [UYV15476.1]
  KVF90_15470 [UYV15484.1]
GH5+CBM85+CBM85
  KVF90_15430 [UYV17565.1]
GH10
  KVF90_15475 [UYV15485.1]
GH13
  KVF90_15855 [UYV15552.1]
  KVF90_15865 [UYV15553.1]
  KVF90_15870 [UYV15554.1]
  KVF90_15845 [UYV15550.1]
GH16
  KVF90_13960 [UYV15213.1]
GH23
  KVF90_13265 [UYV15086.1]
  KVF90_04885 [UYV16660.1]
  KVF90_05230 [UYV16719.1]
  KVF90_12410 [UYV17515.1]
  KVF90_15580 [UYV15502.1]
GH24
  KVF90_07920 [UYV17203.1]
GH25
  KVF90_00210 [UYV15820.1]
GH26
  KVF90_14900 [UYV15382.1]
GH27
  KVF90_14885 [UYV15379.1]
GH31
  KVF90_07380 [UYV17104.1]
GH36
  KVF90_06365 [UYV16914.1]
GH42
  KVF90_06360 [UYV16913.1]
GH43
  KVF90_04195 [UYV17387.1]
  KVF90_04255 [UYV16541.1]
  KVF90_04180 [UYV16529.1]
GH43+CBM91
  KVF90_15435 [UYV15477.1]
GH68
  KVF90_07445 [UYV17117.1]
GH77
  KVF90_01375 (MalQ) [UYV16026.1]
GH97
  KVF90_15850 [UYV15551.1]
GH102
  KVF90_17155 [UYV15770.1]
GH103
  KVF90_11785 [UYV14816.1]
GH171
  KVF90_11550 [UYV14776.1]
GHnc
  KVF90_17065 [UYV15752.1]
GT2
  KVF90_00435 [UYV17318.1]
  KVF90_06320 [UYV16905.1]
  KVF90_06645 [UYV16966.1]
  KVF90_09365 [UYV14390.1]
  KVF90_00425 [UYV15857.1]
  KVF90_14955 [UYV15391.1]
  KVF90_13685 [UYV15164.1]
GT4
  KVF90_09105 (fragment) [UYV17464.1]
  KVF90_09585 [UYV14425.1]
  KVF90_16975 [UYV15735.1]
  KVF90_16995 [UYV15739.1]
  KVF90_08305 [UYV17271.1]
  KVF90_10125 [UYV14521.1]
  KVF90_02560 [UYV17356.1]
  KVF90_12295 [UYV17514.1]
  KVF90_10160 [UYV14527.1]
  KVF90_00390 [UYV15852.1]
  KVF90_17060 (GlF) (fragment) [UYV17600.1]
  KVF90_10140 [UYV14524.1]
  KVF90_00420 (fragment) [UYV17317.1]
  KVF90_10275 [UYV14547.1]
GT5
  KVF90_01395 (GlgA) [UYV16030.1]
GT20
  KVF90_17115 [UYV15762.1]
GT26
  KVF90_00430 [UYV15858.1]
GT35
  KVF90_01380 [UYV16027.1]
GT39
  KVF90_13675 [UYV15162.1]
GT41
  KVF90_16870 [UYV15715.1]
GT51
  KVF90_12245 [UYV14900.1]
  KVF90_08895 [UYV14302.1]
  KVF90_16160 (MtgA) [UYV15604.1]
  KVF90_05580 [UYV16777.1]
GT119
  KVF90_08110 [UYV17239.1]
  KVF90_11365 (RodA) [UYV14741.1]
GT121
  KVF90_10265 [UYV14545.1]
GT122
  KVF90_16955 [UYV15731.1]
GTnc
  KVF90_16090 [UYV15593.1]
  KVF90_16970 [UYV15734.1]
  KVF90_16960 [UYV15732.1]
CE20
  KVF90_15455 [UYV15481.1]
CBM48+GH13
  KVF90_01385 (GlgB) [UYV16028.1]
  KVF90_01405 (GlgX) [UYV16032.1]